One subsystem of Path2Models BMID000000141409, a genome-scale metabolic model of Moniliophthora perniciosa (strain FA553 / isolate CP02): 24 reactions and 16 genes.
The model assigns no subsystems; reactions are grouped by the KEGG pathway of their KEGG reaction, so a group may be only a fragment of its pathway. Arrows are two-way because the pipeline did not curate directions.

1. (S)-3-Hydroxybutanoyl-CoA hydro-lyase, EC 4.2.1.-, 4.2.1.116, 4.2.1.17, 4.2.1.55
   H2O + crotonoyl-CoA(4-) <-> (S)-3-hydroxybutanoyl-CoA(4-)  (intracellular)
   Genes: MPER_08546

2. Acetyl-CoA:acetyl-CoA C-acetyltransferase, EC 2.3.1.16, 2.3.1.9
   CoA + acetoacetyl-CoA(4-) <-> 2 acetyl-CoA(4-)  (intracellular)
   Genes: MPER_00701

3. R02670, EC 1.11.1.21, 1.11.1.6
   2 H(+) + 2 hydrogen peroxide + 2 superoxide + Cinnavalininate <-> 2 3-hydroxyanthranilate + 4 dioxygen  (intracellular)
   Genes: MPER_05026 or MPER_11214

4. 3-Hydroxyanthranilate:oxygen 3,4-oxidoreductase (decyclizing), EC 1.13.11.6
   H(+) + cis,cis-2-amino-3-(3-oxoprop-1-enyl)but-2-enedioate <-> 3-hydroxyanthranilate + dioxygen  (intracellular)
   Genes: MPER_02029

5. L-tryptophan:oxygen 2,3-oxidoreductase (decyclizing), EC 1.13.11.11, 1.13.11.52
   dioxygen + L-tryptophan zwitterion <-> N-formyl-L-kynurenine zwitterion  (intracellular)
   Genes: MPER_12716

6. melatonin:oxygen 2,3-dioxygenase (indole-decyclizing), EC 1.13.11.42, 1.13.11.52
   melatonin + dioxygen <-> N1-acetyl-N2-formyl-5-methoxykynuramine  (intracellular)
   Genes: MPER_12716

7. substrate,reduced-flaboprotein:oxygen oxidoreductase (RH-hydroxylating or -epoxidizing), EC 1.14.14.1
   H2O + an oxidized flavoprotein + 6-hydroxymelatonin <-> melatonin + a reduced flavoprotein + dioxygen  (intracellular)
   Genes: MPER_10471

8. 5-hydroxytryptamine:oxygen 2,3-dioxygenase (indole-decyclizing), EC 1.13.11.42, 1.13.11.52
   Formyl-5-hydroxykynurenamine <-> serotonin + dioxygen  (intracellular)
   Genes: MPER_12716

9. 5-hydroxy-L-tryptophan:oxygen 2,3-dioxygenase (indole-decyclizing), EC 1.13.11.42, 1.13.11.52
   dioxygen + 5-hydroxy-L-tryptophan zwitterion <-> 5-hydroxy-N-formylkynurenine  (intracellular)
   Genes: MPER_12716

10. L-Tryptophan:oxygen oxidoreductase (deaminating), EC 1.4.3.2
   H2O + dioxygen + L-tryptophan zwitterion <-> NH4(+) + hydrogen peroxide + 3-(indol-3-yl)pyruvate  (intracellular)
   Genes: MPER_11136

11. L-Tryptophan:2-oxoglutarate aminotransferase, EC 2.6.1.27
   2-oxoglutarate + L-tryptophan zwitterion <-> 3-(indol-3-yl)pyruvate + L-glutamate  (intracellular)
   Genes: MPER_11136

12. 5-Hydroxy-L-tryptophan:2-oxoglutarate aminotransferase, EC 2.6.1.27
   2-oxoglutarate + 5-hydroxy-L-tryptophan zwitterion <-> L-glutamate + 5-Hydroxyindolepyruvate  (intracellular)
   Genes: MPER_11136

13. 3-Hydroxy-L-kynurenine:2-oxoglutarate aminotransferase, EC 2.6.1.7
   2-oxoglutarate + 3-hydroxy-L-kynurenine zwitterion <-> 4-(2-amino-3-hydroxyphenyl)-2,4-dioxobutanoate + L-glutamate  (intracellular)
   Genes: MPER_11854

14. L-Kynurenine:2-oxoglutarate aminotransferase, EC 2.6.1.7
   2-oxoglutarate + L-kynurenine zwitterion <-> 4-(2-aminophenyl)-2,4-dioxobutanoate + L-glutamate  (intracellular)
   Genes: MPER_11854

15. RXN-10139.c, EC 2.6.1.-, 2.6.1.99
   pyruvate + L-tryptophan zwitterion <-> 3-(indol-3-yl)pyruvate + L-alanine zwitterion  (intracellular)
   Genes: MPER_11136

16. Indole-3-acetamide amidohydrolase, EC 3.5.1.4
   H2O + indole-3-acetamide <-> NH4(+) + indole-3-acetate  (intracellular)
   Genes: MPER_09094 or MPER_12757

17. Indole-3-acetaldehyde:NAD+ oxidoreductase, EC 1.2.1.3
   H2O + indole-3-acetaldehyde + NAD(+) <-> 2 H(+) + NADH(2-) + indole-3-acetate  (intracellular)
   Genes: MPER_07485 or MPER_07904

18. 2-oxoadipate dehydrogenase complex, EC 1.2.1.52, 1.2.4.2, 1.8.1.4, 2.3.1.61
   CoA + 2-oxoadipate(2-) + NAD(+) <-> NADH(2-) + CO(2) + glutaryl-CoA(5-)  (intracellular)
   Genes: MPER_04039

19. Glutaryl-CoA:(acceptor) 2,3-oxidoreductase (decarboxylating), EC 1.3.8.6, 1.3.99.7
   CO(2) + crotonoyl-CoA(4-) + a reduced electron-transfer flavoprotein <-> Electron-transferring flavoprotein + glutaryl-CoA(5-)  (intracellular)
   Genes: MPER_00969

20. 5-Hydroxykynurenamine decarboxy-lyase, EC 4.1.1.28
   H(+) + 5-hydroxy-L-kynurenine <-> CO(2) + 5-hydroxykynurenamine  (intracellular)
   Genes: MPER_08945

21. 5-Hydroxy-L-tryptophan decarboxy-lyase, EC 4.1.1.28
   H(+) + 5-hydroxy-L-tryptophan zwitterion <-> CO(2) + serotonin  (intracellular)
   Genes: MPER_08945

22. L-Tryptophan decarboxy-lyase, EC 4.1.1.28
   H(+) + L-tryptophan zwitterion <-> CO(2) + tryptaminium  (intracellular)
   Genes: MPER_08945

23. 5-Hydroxyindoleacetaldehyde:NAD+ oxidoreductase, EC 1.2.1.3
   2 H(+) + NADH(2-) + (5-hydroxyindol-3-yl)acetate <-> (5-hydroxyindol-3-yl)acetaldehyde + H2O + NAD(+)  (intracellular)
   Genes: MPER_07485 or MPER_07904

24. 5-hydroxyindoleacetaldehyde:oxygen oxidoreductase, EC 1.2.3.1
   H(+) + (5-hydroxyindol-3-yl)acetate + hydrogen peroxide <-> (5-hydroxyindol-3-yl)acetaldehyde + H2O + dioxygen  (intracellular)
   Genes: MPER_07485 or MPER_07904

Genes: MPER_08546, MPER_00701, MPER_00969, MPER_05026, MPER_11214, MPER_12716, MPER_11136, MPER_10471, MPER_08945, MPER_04039, MPER_02029, MPER_11854, MPER_07485, MPER_07904, MPER_09094, MPER_12757

Subsystem: Tryptophan metabolism